Pathway: Polyketide sugar unit biosynthesis - Bordetella bronchiseptica S798
KEGG pathway bbx00523
Organism: Bordetella bronchiseptica S798 (Prokaryotes > Bacteria > Betaproteobacteria > Bordetella)
The steps and any description are KEGG's general ones. This genome's genes are matched to them by orthology.
Class: Metabolism > Metabolism of terpenoids and polyketides

dTDP-L-Rha biosynthesis, Glc-1P => dTDP-L-Rha (module M00793, partly present)
1) D-Glucose 1-phosphate => dTDP-glucose. Reaction R02328. No gene is listed for this step.
2) dTDP-glucose => dTDP-4-oxo-6-deoxy-D-glucose. dTDP-glucose <=> dTDP-4-oxo-6-deoxy-D-glucose + H2O (R06513, EC 4.2.1.46). Catalysed by dTDP-glucose 4,6-dehydratase: rfbB (BBS798_0172), BBS798_4577.
3) dTDP-4-oxo-6-deoxy-D-glucose <=> dTDP-4-dehydro-beta-L-rhamnose (R06514, EC 5.1.3.13). Catalysed by dTDP-4-dehydrorhamnose 3,5-epimerase: rfbC (BBS798_0170).
4) dTDP-4-dehydro-beta-L-rhamnose => dTDP-L-rhamnose. dTDP-L-rhamnose + NADP+ <=> dTDP-4-dehydro-beta-L-rhamnose + NADPH + H+ (R02777, EC 1.1.1.133). Catalysed by dTDP-4-dehydrorhamnose reductase: rfbD (BBS798_0171).
